L-threonine biosynthesis in Aquitalea aquatica

Class: Amino-acid biosynthesis. Proteins placed by automatic annotation (unreviewed entries).

Sub-pathway: L-threonine from L-aspartate
Step 1 of 5: aspartate kinase (EC 2.7.2.4). Genes: H2Z84_11355 (A0A838Y6H0)
  L-aspartate + ATP = 4-phospho-L-aspartate + ADP [RHEA:23776]
Step 2 of 5: aspartate-semialdehyde dehydrogenase (EC 1.2.1.11). Genes: asd (H2Z84_09880, A0A838Y7Y4)
  L-aspartate 4-semialdehyde + phosphate + NADP(+) = 4-phospho-L-aspartate + NADPH + H(+) [RHEA:24284]
Step 4 of 5: homoserine kinase (EC 2.7.1.39). Genes: thrB (H2Z84_06335, A0A838Y5Y7)
  L-homoserine + ATP = O-phospho-L-homoserine + ADP + H(+) [RHEA:13985]
Step 5 of 5: threonine synthase (EC 4.2.3.1). Genes: H2Z84_11525 (A0A838YD76)
  O-phospho-L-homoserine + H2O = L-threonine + phosphate [RHEA:10840]

Not placed at a step:
Other members. Genes: H2Z84_11540 (A0A838Y565)
